L-tryptophan biosynthesis in Robertmurraya kyonggiensis

Class: Amino-acid biosynthesis. Proteins placed by automatic annotation (unreviewed entries).

Sub-pathway: L-tryptophan from chorismate
Step 1 of 5: anthranilate synthase (EC 4.1.3.27). Genes: trpE (FA727_08200, A0A4U1DAB7)
  chorismate + L-glutamine = anthranilate + pyruvate + L-glutamate + H(+) [RHEA:21732]
Step 2 of 5: anthranilate phosphoribosyltransferase (EC 2.4.2.18). Genes: trpD (FA727_08190, A0A4U1DD28)
  N-(5-phospho-beta-D-ribosyl)anthranilate + diphosphate = 5-phospho-alpha-D-ribose 1-diphosphate + anthranilate [RHEA:11768]
Step 3 of 5: phosphoribosylanthranilate isomerase (EC 5.3.1.24). Genes: trpF (FA727_08180, A0A4U1DAA3)
  N-(5-phospho-beta-D-ribosyl)anthranilate = 1-(2-carboxyphenylamino)-1-deoxy-D-ribulose 5-phosphate [RHEA:21540]
Step 4 of 5: indole-3-glycerol-phosphate synthase (EC 4.1.1.48). Genes: trpC (FA727_08185, A0A4U1DDK0)
  1-(2-carboxyphenylamino)-1-deoxy-D-ribulose 5-phosphate + H(+) = (1S,2R)-1-C-(indol-3-yl)glycerol 3-phosphate + CO2 + H2O [RHEA:23476]
Step 5 of 5: tryptophan synthase (EC 4.2.1.20). Genes: trpB (FA727_08175, A0A4U1DAJ2), trpA (FA727_08170, A0A4U1DBR3)
  (1S,2R)-1-C-(indol-3-yl)glycerol 3-phosphate + L-serine = D-glyceraldehyde 3-phosphate + L-tryptophan + H2O [RHEA:10532]
